Pathway: Biosynthesis of various siderophores - Streptomyces paludis
KEGG pathway spad00975
Organism: Streptomyces paludis (Prokaryotes > Bacteria > Actinomycetota > Streptomyces)
Projected from a reference pathway through KEGG orthologs, so not all of it need apply to this organism.
Only part of this genome's gene assignments is listed here.
Class: Metabolism > Biosynthesis of other secondary metabolites

## Reactions
Links L-Aspartate 4-semialdehyde and L-2,4-Diaminobutanoate. L-Glutamate + L-Aspartate 4-semialdehyde <=> 2-Oxoglutarate + L-2,4-Diaminobutanoate (R06977, EC 2.6.1.76). Catalysed by diaminobutyrate-2-oxoglutarate transaminase: DVK44_14925, DVK44_26665.
Links L-2,4-Diaminobutanoate and 1,3-Diaminopropane. L-2,4-Diaminobutanoate <=> 1,3-Diaminopropane + CO2 (R07650, EC 4.1.1.86). Catalysed by L-2,4-diaminobutyrate decarboxylase: DVK44_10035, DVK44_14930.
Cadaverine + FADH2 + Oxygen <=> N-Hydroxycadaverine + FAD + H2O (R13598, EC 1.14.13.-). Catalysed by putrescine/cadaverine/1,3-diaminopropane N-hydroxylase: DVK44_05965, DVK44_10040, DVK44_14940.

## Other genes on the map
DVK44_33405: L-lysine 6-monooxygenase [K10531; EC 1.14.13.195, 1.14.13.196]
